MapMan bin: Protein modification > glycosylation > N-linked glycosylation > dolichol-phosphate-linked oligosaccharide precursor assembly > alpha-1,3-glucosyltransferase (ALG6)
Species: Marchantia polymorpha
Database: MapMan bin assignment (PLAZA 5.0)
Identifier: 18.1.1.4.9
Parent bin: Protein modification > glycosylation > N-linked glycosylation > dolichol-phosphate-linked oligosaccharide precursor assembly

Genes assigned to this bin (1):
- Mapoly0037s0055
